Pathway: O-Antigen repeat unit biosynthesis - Lentilactobacillus kefiri
KEGG pathway lkf00542
Organism: Lentilactobacillus kefiri (Prokaryotes > Bacteria > Bacilli > Lentilactobacillus)
Genes are placed on KEGG's reference pathway by orthology. The organism may not use every step.
Class: Metabolism > Glycan biosynthesis and metabolism

O-antigen is a repetitive glycan polymer synthesized as the most variable part in the lipopolysaccharide (LPS) biosynthesis (map00541). Structural diversity of O-antigen repeat units results from genetic diversity as summarized here for completely sequenced Escherichia coli genomes, many of which are for pathogenic strains.

## Genes
  DNL43_11265: undecaprenyl/decaprenyl-phosphate alpha-N-acetylglucosaminyl 1-phosphate transferase [K02851; EC 2.7.8.33, 2.7.8.35]
